MapMan bin: Protein translocation > nucleus > nucleocytoplasmic transport > cargo receptor activities > transport karyopherin (XPO5)
Species: Populus trichocarpa
Database: MapMan bin assignment (PLAZA 5.0)
Identifier: 23.5.1.2.13
Parent bin: Protein translocation > nucleus > nucleocytoplasmic transport > cargo receptor activities

Genes assigned to this bin (1):
- LOC7473907 (protein HASTY 1)
